Pathway: Cocaine addiction - Bos taurus (cow)
KEGG pathway bta05030
Organism: Bos taurus (cow) (Eukaryotes > Animals > Mammals > Artiodactyla)
Derived from the reference map by orthology, which does not show that the pathway is active here.
Class: Human Diseases > Substance dependence

Drug addiction is a chronic, relapsing disorder in which compulsive drug-seeking and drug-taking behavior persists despite serious negative consequences.There is strong evidence that the dopaminergic system that projects from the ventral tegmental area (VTA) of the midbrain to the nucleus accumbens (NAc), and to other forebrain sites, is the major substrate of reward and reinforcement for both natural rewards and addictive drugs. Cocaine binds strongly to the dopamine-reuptake transporter, preventing the reuptake of dopamine into the nerve terminal. Because of this blocking effect, dopamine remains at high concentrations in the synapse and continues to affect adjacent neurons, producing the characteristic cocaine "high." Activated D1 receptor activates the PKA signaling pathway, and this pathway plays a critical role in mediating the behavioral responses to cocaine administration. Cocaine-induced neuroadaptations, including dopamine depletion, may underlie craving and hedonic dysregulation.

Interactions and regulation (reference wiring, genes placed by orthology):
  L-Glutamate activates GRM2/GRM3.
  GRM2/GRM3 activates GNAI1/GNAI2/GNAI3.
  GNAI1/GNAI2/GNAI3 inhibits ADCY5.
  ADCY5 activates 3',5'-Cyclic AMP.
  3',5'-Cyclic AMP activates PRKACA/PRKACB/PRKX.
  Dopamine activates DRD1 and DRD2.
  DRD2 activates GNAI1/GNAI2/GNAI3.
  DRD1 activates GNAS.
  GNAS activates ADCY5.
  Cocaine (USP) inhibits SLC6A3.
  PRKACA/PRKACB/PRKX activates CREB1 group (CREB1, ATF2, ATF4, CREB3, CREB3L3, CREB3L1, CREB3L4, CREB3L2, CREB5, ATF6B).
  CREB1 group induces expression of PDYN and BDNF.
  GPSM1 inhibits GNAI1/GNAI2/GNAI3.
  RGS9 inhibits GNAI1/GNAI2/GNAI3.
  GRIN1 group (GRIN1, GRIN2A, GRIN2B, GRIN2C, GRIN2D, GRIN3A, GRIN3B) binds DLG4.
  CDK5R1 binds CDK5.
  CDK5 activates DLG4 and PPP1R1B by phosphorylation.
  PPP1R1B inhibits PRKACA/PRKACB/PRKX.
  The complex of JUN + FOSB induces expression of GRIA2, NFKB1/RELA and CDK5.

Genes:
  MAOA (281293): amine oxidase [flavin-containing] A [K00274; EC 1.4.3.4]
  MAOB (338445): amine oxidase [flavin-containing] B [K00274; EC 1.4.3.4]
  TH (280707): tyrosine 3-monooxygenase [K00501; EC 1.14.16.2]
  DDC (280762): aromatic-L-amino-acid decarboxylase [K01593; EC 4.1.1.28, 4.1.1.105]
  CDK5 (281066): cyclin-dependent kinase 5 [K02090; EC 2.7.11.22]
  NFKB1 (616115): nuclear factor NF-kappa-B p105 subunit [K02580]
  DRD1 (281125): D(1A) dopamine receptor [K04144]
  DRD2 (281126): D(2) dopamine receptor [K04145]
  PRKACA (282322): cAMP-dependent protein kinase catalytic subunit alpha [K04345; EC 2.7.11.11]
  PRKACB (282323): cAMP-dependent protein kinase catalytic subunit beta [K04345; EC 2.7.11.11]
  PRKX (505773): protein kinase, X-linked [K04345; EC 2.7.11.11]
  BDNF (617701): brain-derived neurotrophic factor precursor [K04355]
  ATF4 (509107): cyclic AMP-dependent transcription factor ATF-4 [K04374]
  JUN (280831): transcription factor Jun [K04448]
  ATF2 (509827): cyclic AMP-dependent transcription factor ATF-2 [K04450]
  GRM2 (519904): metabotropic glutamate receptor 2 precursor [K04605]
  GRM3 (541056): metabotropic glutamate receptor 3 precursor [K04606]
  GNAI1 (281790): guanine nucleotide-binding protein G(i) subunit alpha-1 [K04630]
  GNAI2 (281791): guanine nucleotide-binding protein G(i) subunit alpha-2 [K04630]
  GNAI3 (539521): guanine nucleotide-binding protein G(i) subunit alpha-3 [K04630]
  GNAS (281793): SCG6 (secretogranin VI) isoform SCG6 precursor [K04632]
  RELA (508233): transcription factor p65 [K04735]
  SLC6A3 (788410): sodium-dependent dopamine transporter [K05036]
  GRIA2 (614283): glutamate receptor 2 isoform 1 precursor [K05198]
  GRIN1 (100336579): glutamate receptor ionotropic, NMDA 1 isoform X1 [K05208]
  GRIN2A (524212): glutamate receptor ionotropic, NMDA 2A [K05209]
  GRIN2B (537804): glutamate receptor ionotropic, NMDA 2B precursor [K05210]
  GRIN2C (535158): glutamate receptor ionotropic, NMDA 2C precursor [K05211]
  GRIN2D (618181): glutamate receptor ionotropic, NMDA 2D [K05212]
  GRIN3A (100295209): glutamate receptor ionotropic, NMDA 3A precursor [K05213]
  GRIN3B (616000): glutamate receptor ionotropic, NMDA 3B [K05214]
  CREB1 (281713): cyclic AMP-responsive element-binding protein 1 [K05870]
  ADCY5 (505740): adenylate cyclase type 5 [K08045; EC 4.6.1.1]
  SLC18A2 (282471): synaptic vesicular amine transporter [K08155]
  SLC18A1 (617708): chromaffin granule amine transporter [K08155]
  FOSB (540819): protein FosB [K09029]
  CREB5 (534129): cyclic AMP-responsive element-binding protein 5 [K09047]
  CREB3 (281715): cyclic AMP-responsive element-binding protein 3 [K09048]
  CREB3L3 (513010): cyclic AMP-responsive element-binding protein 3-like protein 3 [K09048]
  CREB3L1 (513105): cyclic AMP-responsive element-binding protein 3-like protein 1 [K09048]
  CREB3L4 (529566): cyclic AMP-responsive element-binding protein 3-like protein 4 isoform X5 [K09048]
  CREB3L2 (785086): cyclic AMP-responsive element-binding protein 3-like protein 2 [K09048]
  ATF6B (513928): cyclic AMP-dependent transcription factor ATF-6 beta [K09049]
  CDK5R1 (282173): cyclin-dependent kinase 5 activator 1 precursor [K11716]
  DLG4 (100137840): disks large homolog 4 [K11828]
  RGS9 (281453): regulator of G-protein signaling 9 [K13765]
  PPP1R1B (282459): protein phosphatase 1 regulatory subunit 1B [K15494]
  GPSM1 (100139799): G-protein signaling modulator 1 [K15839]
  PDYN (281385): proenkephalin-B preproprotein [K15840]
